Pathway: Efferocytosis - Vibrio japonicus
KEGG pathway vjp04148
Organism: Vibrio japonicus (Prokaryotes > Bacteria > other Gammaproteobacteria > Vibrio)
Genes are placed on KEGG's reference pathway by orthology. The organism may not use every step.
Class: Cellular Processes > Transport and catabolism

## Genes
* NP165_15315: type III PLP-dependent enzyme [K01581; EC 4.1.1.17]
* petA (NP165_02740): ubiquinol-cytochrome c reductase iron-sulfur subunit [K00411; EC 7.1.1.8]
